Organism: Oryza sativa Japonica Group
Source: MapMan bin assignment (MapMan store resource 541)

Genes assigned to this bin (1):
- LOC4331130 (alcohol dehydrogenase class-3-like)

MapMan bin: Protein modification > S-nitrosylation > S-nitrosoglutathione reductase (GSNOR)
Identifier: 18.7.1
Parent bin: Protein modification > S-nitrosylation
